Pathway: Glycine, serine and threonine metabolism - Elizabethkingia miricola
KEGG pathway elb00260
Organism: Elizabethkingia miricola (Prokaryotes > Bacteria > Bacteroidota > Elizabethkingia)
Genes are placed on KEGG's reference pathway by orthology. The organism may not use every step.
Class: Metabolism > Amino acid metabolism

Serine is derived from 3-phospho-D-glycerate, an intermediate of glycolysis, and glycine is derived from serine. Threonine is an essential amino acid, which animals cannot synthesize. In bacteria and plants, threonine is derived from aspartate.

## Threonine biosynthesis, aspartate => homoserine => threonine (module M00018, complete in this genome)
(1) L-Aspartate => 4-Phospho-L-aspartate. ATP + L-Aspartate <=> ADP + 4-Phospho-L-aspartate (R00480, EC 2.7.2.4). Catalysed by aspartate kinase: lysC_1 (VO54_03508), lysC_2 (VO54_03713); bifunctional aspartokinase / homoserine dehydrogenase 1: thrA_1 (VO54_00444), thrA_2 (VO54_03042).
(2) 4-Phospho-L-aspartate => L-Aspartate 4-semialdehyde. L-Aspartate 4-semialdehyde + Orthophosphate + NADP+ <=> 4-Phospho-L-aspartate + NADPH + H+ (R02291, EC 1.2.1.11). Catalysed by aspartate-semialdehyde dehydrogenase: asd_1 (VO54_02885).
(3) L-Aspartate 4-semialdehyde <=> L-Homoserine. L-Homoserine + NAD+ <=> L-Aspartate 4-semialdehyde + NADH + H+ (R01773, EC 1.1.1.3). Catalysed by bifunctional aspartokinase / homoserine dehydrogenase 1: thrA_1, thrA_2. Alternatively: L-Homoserine + NADP+ <=> L-Aspartate 4-semialdehyde + NADPH + H+ (R01775, EC 1.1.1.3). Catalysed by bifunctional aspartokinase / homoserine dehydrogenase 1: thrA_1, thrA_2.
(4) L-Homoserine => O-Phospho-L-homoserine. ATP + L-Homoserine <=> ADP + O-Phospho-L-homoserine (R01771, EC 2.7.1.39). Catalysed by homoserine kinase: thrB_1 (VO54_00443).
(5) O-Phospho-L-homoserine => L-Threonine. O-Phospho-L-homoserine + H2O <=> L-Threonine + Orthophosphate (R01466, EC 4.2.3.1). Catalysed by threonine synthase: thrC (VO54_00442).

## Glycine cleavage system (module M00621, complete in this genome)
(1) Glycine + Lipoylprotein <=> [Protein]-S8-aminomethyldihydrolipoyllysine + CO2 (R03425, EC 1.4.4.2). Catalysed by glycine cleavage system P protein (glycine dehydrogenase): gcvP (VO54_00125).
(2) [Protein]-S8-aminomethyldihydrolipoyllysine + Tetrahydrofolate <=> Dihydrolipoylprotein + 5,10-Methylenetetrahydrofolate + Ammonia (R04125, EC 2.1.2.10). Catalysed by glycine cleavage system T protein (aminomethyltransferase): gcvT (VO54_00664).
(3) Dihydrolipoylprotein => Lipoylprotein. Dihydrolipoylprotein + NAD+ <=> Lipoylprotein + NADH + H+ (R03815, EC 1.8.1.4). Catalysed by dihydrolipoyl dehydrogenase: VO54_00177, lpd_1 (VO54_00321), lpd_2 (VO54_01751).
(4) From the substrate of step 2: Glycine + Tetrahydrofolate => Ammonia + 5,10-Methylenetetrahydrofolate. Glycine + Tetrahydrofolate + NAD+ <=> 5,10-Methylenetetrahydrofolate + Ammonia + CO2 + NADH + H+ (R01221, EC 1.4.1.27). Catalysed by glycine cleavage system P protein (glycine dehydrogenase): gcvP; dihydrolipoyl dehydrogenase: VO54_00177, lpd_1, lpd_2; glycine cleavage system T protein (aminomethyltransferase): gcvT; glycine cleavage system H protein: gcvH (VO54_03212).

## Serine biosynthesis, glycerate-3P => serine (module M00020, partly present)
(1) 3-Phospho-D-glycerate <=> 3-Phosphonooxypyruvate. 3-Phospho-D-glycerate + NAD+ <=> 3-Phosphonooxypyruvate + NADH + H+ (R01513, EC 1.1.1.95). Catalysed by D-3-phosphoglycerate dehydrogenase / 2-oxoglutarate reductase: serA_1 (VO54_00326), serA_2 (VO54_00658), serA_3 (VO54_02856).
(2) 3-Phosphonooxypyruvate <=> O-Phospho-L-serine. O-Phospho-L-serine + 2-Oxoglutarate <=> 3-Phosphonooxypyruvate + L-Glutamate (R04173, EC 2.6.1.52). Catalysed by phosphoserine aminotransferase: serC (VO54_00327).
(3) O-Phospho-L-serine => L-Serine. Reaction R00582. No gene is listed for this step.

## Further reactions
  Glycine <=> L-Serine. 5,10-Methylenetetrahydrofolate + Glycine + H2O <=> Tetrahydrofolate + L-Serine (R00945, EC 2.1.2.1). Catalysed by glycine hydroxymethyltransferase: glyA (VO54_03326).
  L-Serine => Pyruvate. L-Serine <=> Pyruvate + Ammonia (R00220, EC 4.3.1.17, 4.3.1.19). Catalysed by L-serine dehydratase: tdcG (VO54_03782); threonine dehydratase: ilvA (VO54_03218).
  L-Serine + L-Homocysteine => L-Cystathionine. L-Serine + L-Homocysteine <=> L-Cystathionine + H2O (R01290, EC 4.2.1.22). Catalysed by cystathionine beta-synthase: cbs_1 (VO54_00107), cbs_2 (VO54_01609).
  L-2,4-Diaminobutanoate => 1,3-Diaminopropane. L-2,4-Diaminobutanoate <=> 1,3-Diaminopropane + CO2 (R07650, EC 4.1.1.86). Catalysed by L-2,4-diaminobutyrate decarboxylase: ddc (VO54_00401).
  L-Threonine <=> Glycine. L-Threonine <=> Glycine + Acetaldehyde (R00751, EC 4.1.2.48). Catalysed by threonine aldolase: ltaE (VO54_00338).
  Glycine <=> L-2-Amino-3-oxobutanoic acid. Acetyl-CoA + Glycine <=> CoA + L-2-Amino-3-oxobutanoic acid (R00371, EC 2.3.1.29). Catalysed by glycine C-acetyltransferase: VO54_00106.
  Glycine <=> L-Allothreonine. L-Allothreonine <=> Glycine + Acetaldehyde (R06171, EC 4.1.2.48). Catalysed by threonine aldolase: ltaE.
  L-Threonine => 2-Oxobutanoate. L-Threonine <=> 2-Oxobutanoate + Ammonia (R00996, EC 4.3.1.19). Catalysed by threonine dehydratase: ilvA.
  L-Serine => L-Cysteine. L-Serine + Hydrogen sulfide <=> L-Cysteine + H2O (R00891, EC 4.2.1.22). Catalysed by cystathionine beta-synthase: cbs_1, cbs_2.
  L-Serine => Phosphatidylserine. CDP-diacylglycerol + L-Serine <=> CMP + Phosphatidylserine (R01800, EC 2.7.8.8). Catalysed by CDP-diacylglycerol---serine O-phosphatidyltransferase: VO54_02130.
  L-Serine => L-Tryptophan. L-Serine + Indoleglycerol phosphate <=> L-Tryptophan + D-Glyceraldehyde 3-phosphate + H2O (R02722, EC 4.2.1.20). Catalysed by tryptophan synthase alpha chain: trpA (VO54_00593); tryptophan synthase beta chain: trpB (VO54_00592).
  2-Phospho-D-glycerate <=> 3-Phospho-D-glycerate (R01518, EC 5.4.2.12). Catalysed by 2,3-bisphosphoglycerate-independent phosphoglycerate mutase: gpmI_1 (VO54_00345).

## Other genes on the map
  kbl (VO54_00307): 2-amino-3-ketobutyrate coenzyme

## Modules complete in this genome
  Threonine biosynthesis, aspartate => homoserine => threonine (M00018)
  Glycine cleavage system (M00621)
